LOC_Os09g39810 targets (part 5 of 9)
Oryza sativa Japonica Group, PlantRegMap

Genes with the motif in their promoter, continued:
LOC_Os05g28500, LOC_Os05g28590, LOC_Os05g28720, LOC_Os05g28760, LOC_Os05g28820, LOC_Os05g28830, LOC_Os05g28860, LOC_Os05g28940, LOC_Os05g28970, LOC_Os05g29080, LOC_Os05g29090, LOC_Os05g29150, LOC_Os05g29170, LOC_Os05g29676, LOC_Os05g29680, LOC_Os05g29730, LOC_Os05g29829, LOC_Os05g29940, LOC_Os05g30030, LOC_Os05g30110, LOC_Os05g30130, LOC_Os05g30140, LOC_Os05g30160, LOC_Os05g30190, LOC_Os05g30220,
LOC_Os05g30240, LOC_Os05g30340, LOC_Os05g30430, LOC_Os05g30440, LOC_Os05g30500, LOC_Os05g30510, LOC_Os05g30530, LOC_Os05g30630, LOC_Os05g30650, LOC_Os05g30660, LOC_Os05g30710, LOC_Os05g30760, LOC_Os05g30770, LOC_Os05g30780, LOC_Os05g30790, LOC_Os05g30820, LOC_Os05g30860, LOC_Os05g30880, LOC_Os05g30890, LOC_Os05g30900, LOC_Os05g30990, LOC_Os05g31000, LOC_Os05g31050, LOC_Os05g31080, LOC_Os05g31100,
LOC_Os05g31210, LOC_Os05g31290, LOC_Os05g31360, LOC_Os05g31370, LOC_Os05g31380, LOC_Os05g31390, LOC_Os05g31420, LOC_Os05g31460, LOC_Os05g31530, LOC_Os05g31560, LOC_Os05g31610, LOC_Os05g31650, LOC_Os05g31680, LOC_Os05g31690, LOC_Os05g31700, LOC_Os05g31730, LOC_Os05g31744, LOC_Os05g31760, LOC_Os05g31780, LOC_Os05g31785, LOC_Os05g31820, LOC_Os05g31840, LOC_Os05g31950, LOC_Os05g32020, LOC_Os05g32070,
LOC_Os05g32100, LOC_Os05g32120, LOC_Os05g32190, LOC_Os05g32230, LOC_Os05g32270, LOC_Os05g32280, LOC_Os05g32290, LOC_Os05g32310, LOC_Os05g32330, LOC_Os05g32410, LOC_Os05g32420, LOC_Os05g32430, LOC_Os05g32470, LOC_Os05g32474, LOC_Os05g32480, LOC_Os05g32560, LOC_Os05g32600, LOC_Os05g32610, LOC_Os05g32630, LOC_Os05g32640, LOC_Os05g32670, LOC_Os05g32690, LOC_Os05g32710, LOC_Os05g32730, LOC_Os05g32800,
LOC_Os05g32840, LOC_Os05g32930, LOC_Os05g32940, LOC_Os05g32980, LOC_Os05g33010, LOC_Os05g33020, LOC_Os05g33140, LOC_Os05g33190, LOC_Os05g33230, LOC_Os05g33240, LOC_Os05g33290, LOC_Os05g33300, LOC_Os05g33440, LOC_Os05g33460, LOC_Os05g33470, LOC_Os05g33480, LOC_Os05g33510, LOC_Os05g33514, LOC_Os05g33530, LOC_Os05g33644, LOC_Os05g33660, LOC_Os05g33670, LOC_Os05g33680, LOC_Os05g33690, LOC_Os05g33700,
LOC_Os05g33720, LOC_Os05g33760, LOC_Os05g33810, LOC_Os05g33820, LOC_Os05g33860, LOC_Os05g33900, LOC_Os05g34070, LOC_Os05g34140, LOC_Os05g34230, LOC_Os05g34280, LOC_Os05g34290, LOC_Os05g34340, LOC_Os05g34470, LOC_Os05g34490, LOC_Os05g34500, LOC_Os05g34530, LOC_Os05g34550, LOC_Os05g34570, LOC_Os05g34600, LOC_Os05g34640, LOC_Os05g34660, LOC_Os05g34730, LOC_Os05g34770, LOC_Os05g34800, LOC_Os05g34810,
LOC_Os05g34840, LOC_Os05g34910, LOC_Os05g34914, LOC_Os05g34970, LOC_Os05g35040, LOC_Os05g35070, LOC_Os05g35080, LOC_Os05g35160, LOC_Os05g35170, LOC_Os05g35274, LOC_Os05g35300, LOC_Os05g35360, LOC_Os05g35370, LOC_Os05g35420, LOC_Os05g35430, LOC_Os05g35440, LOC_Os05g35444, LOC_Os05g35450, LOC_Os05g35540, LOC_Os05g35550, LOC_Os05g35560, LOC_Os05g35580, LOC_Os05g35630, LOC_Os05g35650, LOC_Os05g35700,
LOC_Os05g35770, LOC_Os05g35780, LOC_Os05g35820, LOC_Os05g35870, LOC_Os05g35900, LOC_Os05g35920, LOC_Os05g35950, LOC_Os05g35980, LOC_Os05g36030, LOC_Os05g36050, LOC_Os05g36060, LOC_Os05g36130, LOC_Os05g36150, LOC_Os05g36320, LOC_Os05g36330, LOC_Os05g36380, LOC_Os05g36900, LOC_Os05g36940, LOC_Os05g36950, LOC_Os05g36960, LOC_Os05g36994, LOC_Os05g37000, LOC_Os05g37010, LOC_Os05g37050, LOC_Os05g37110,
LOC_Os05g37140, LOC_Os05g37225, LOC_Os05g37320, LOC_Os05g37330, LOC_Os05g37340, LOC_Os05g37480, LOC_Os05g37490, LOC_Os05g37500, LOC_Os05g37510, LOC_Os05g37530, LOC_Os05g37550, LOC_Os05g37590, LOC_Os05g37610, LOC_Os05g37650, LOC_Os05g37670, LOC_Os05g37680, LOC_Os05g37720, LOC_Os05g37780, LOC_Os05g37860, LOC_Os05g37884, LOC_Os05g37910, LOC_Os05g37980, LOC_Os05g38040, LOC_Os05g38130, LOC_Os05g38160,
LOC_Os05g38190, LOC_Os05g38210, LOC_Os05g38219, LOC_Os05g38300, LOC_Os05g38330, LOC_Os05g38390, LOC_Os05g38400, LOC_Os05g38440, LOC_Os05g38470, LOC_Os05g38490, LOC_Os05g38500, LOC_Os05g38520, LOC_Os05g38580, LOC_Os05g38600, LOC_Os05g38620, LOC_Os05g38670, LOC_Os05g38680, LOC_Os05g38690, LOC_Os05g38700, LOC_Os05g38720, LOC_Os05g38750, LOC_Os05g38810, LOC_Os05g38820, LOC_Os05g38850, LOC_Os05g38860,
LOC_Os05g38870, LOC_Os05g39050, LOC_Os05g39100, LOC_Os05g39140, LOC_Os05g39160, LOC_Os05g39170, LOC_Os05g39190, LOC_Os05g39200, LOC_Os05g39220, LOC_Os05g39370, LOC_Os05g39374, LOC_Os05g39400, LOC_Os05g39590, LOC_Os05g39650, LOC_Os05g39750, LOC_Os05g39760, LOC_Os05g39840, LOC_Os05g39850, LOC_Os05g39960, LOC_Os05g40030, LOC_Os05g40040, LOC_Os05g40050, LOC_Os05g40080, LOC_Os05g40110, LOC_Os05g40120,
LOC_Os05g40130, LOC_Os05g40180, LOC_Os05g40230, LOC_Os05g40290, LOC_Os05g40300, LOC_Os05g40330, LOC_Os05g40560, LOC_Os05g40570, LOC_Os05g40580, LOC_Os05g40590, LOC_Os05g40620, LOC_Os05g40640, LOC_Os05g40650, LOC_Os05g40720, LOC_Os05g40730, LOC_Os05g40740, LOC_Os05g40750, LOC_Os05g40800, LOC_Os05g40820, LOC_Os05g40880, LOC_Os05g40900, LOC_Os05g40990, LOC_Os05g41080, LOC_Os05g41100, LOC_Os05g41110,
LOC_Os05g41120, LOC_Os05g41180, LOC_Os05g41190, LOC_Os05g41250, LOC_Os05g41270, LOC_Os05g41300, LOC_Os05g41380, LOC_Os05g41400, LOC_Os05g41440, LOC_Os05g41490, LOC_Os05g41510, LOC_Os05g41530, LOC_Os05g41570, LOC_Os05g41590, LOC_Os05g41710, LOC_Os05g41720, LOC_Os05g41730, LOC_Os05g41780, LOC_Os05g41795, LOC_Os05g41800, LOC_Os05g41820, LOC_Os05g41880, LOC_Os05g41910, LOC_Os05g41940, LOC_Os05g41950,
LOC_Os05g41960, LOC_Os05g41980, LOC_Os05g42010, LOC_Os05g42040, LOC_Os05g42080, LOC_Os05g42110, LOC_Os05g42120, LOC_Os05g42140, LOC_Os05g42200, LOC_Os05g42230, LOC_Os05g42240, LOC_Os05g42330, LOC_Os05g42340, LOC_Os05g42360, LOC_Os05g42370, LOC_Os05g42420, LOC_Os05g42436, LOC_Os05g42940, LOC_Os05g42980, LOC_Os05g43050, LOC_Os05g43060, LOC_Os05g43070, LOC_Os05g43130, LOC_Os05g43140, LOC_Os05g43220,
LOC_Os05g43240, LOC_Os05g43280, LOC_Os05g43330, LOC_Os05g43440, LOC_Os05g43590, LOC_Os05g43610, LOC_Os05g43640, LOC_Os05g43650, LOC_Os05g43670, LOC_Os05g43690, LOC_Os05g43720, LOC_Os05g43780, LOC_Os05g43800, LOC_Os05g43810, LOC_Os05g43890, LOC_Os05g43950, LOC_Os05g43960, LOC_Os05g43970, LOC_Os05g44020, LOC_Os05g44060, LOC_Os05g44090, LOC_Os05g44110, LOC_Os05g44160, LOC_Os05g44190, LOC_Os05g44200,
LOC_Os05g44220, LOC_Os05g44260, LOC_Os05g44350, LOC_Os05g44390, LOC_Os05g44480, LOC_Os05g44550, LOC_Os05g44570, LOC_Os05g44580, LOC_Os05g44650, LOC_Os05g44690, LOC_Os05g44710, LOC_Os05g44720, LOC_Os05g44780, LOC_Os05g44792, LOC_Os05g44800, LOC_Os05g44922, LOC_Os05g44950, LOC_Os05g44970, LOC_Os05g44980, LOC_Os05g45020, LOC_Os05g45030, LOC_Os05g45060, LOC_Os05g45070, LOC_Os05g45080, LOC_Os05g45110,
LOC_Os05g45230, LOC_Os05g45270, LOC_Os05g45280, LOC_Os05g45310, LOC_Os05g45320, LOC_Os05g45340, LOC_Os05g45350, LOC_Os05g45360, LOC_Os05g45520, LOC_Os05g45540, LOC_Os05g45560, LOC_Os05g45580, LOC_Os05g45590, LOC_Os05g45610, LOC_Os05g45640, LOC_Os05g45750, LOC_Os05g45760, LOC_Os05g45850, LOC_Os05g45880, LOC_Os05g45890, LOC_Os05g45910, LOC_Os05g45940, LOC_Os05g45950, LOC_Os05g46020, LOC_Os05g46040,
LOC_Os05g46090, LOC_Os05g46100, LOC_Os05g46120, LOC_Os05g46130, LOC_Os05g46140, LOC_Os05g46180, LOC_Os05g46200, LOC_Os05g46210, LOC_Os05g46220, LOC_Os05g46280, LOC_Os05g46290, LOC_Os05g46300, LOC_Os05g46320, LOC_Os05g46450, LOC_Os05g46520, LOC_Os05g46560, LOC_Os05g46570, LOC_Os05g46650, LOC_Os05g46700, LOC_Os05g46750, LOC_Os05g46760, LOC_Os05g46920, LOC_Os05g46930, LOC_Os05g47480, LOC_Os05g47490,
LOC_Os05g47510, LOC_Os05g47520, LOC_Os05g47620, LOC_Os05g47630, LOC_Os05g47640, LOC_Os05g47650, LOC_Os05g47660, LOC_Os05g47670, LOC_Os05g47720, LOC_Os05g47810, LOC_Os05g47870, LOC_Os05g47890, LOC_Os05g47930, LOC_Os05g47940, LOC_Os05g47960, LOC_Os05g47970, LOC_Os05g48050, LOC_Os05g48100, LOC_Os05g48120, LOC_Os05g48200, LOC_Os05g48220, LOC_Os05g48240, LOC_Os05g48290, LOC_Os05g48300, LOC_Os05g48310,
LOC_Os05g48320, LOC_Os05g48350, LOC_Os05g48370, LOC_Os05g48410, LOC_Os05g48422, LOC_Os05g48510, LOC_Os05g48520, LOC_Os05g48540, LOC_Os05g48580, LOC_Os05g48670, LOC_Os05g48730, LOC_Os05g48750, LOC_Os05g48820, LOC_Os05g48840, LOC_Os05g48890, LOC_Os05g48940, LOC_Os05g48950, LOC_Os05g49050, LOC_Os05g49100, LOC_Os05g49150, LOC_Os05g49164, LOC_Os05g49230, LOC_Os05g49250, LOC_Os05g49260, LOC_Os05g49310,
LOC_Os05g49330, LOC_Os05g49340, LOC_Os05g49470, LOC_Os05g49480, LOC_Os05g49620, LOC_Os05g49640, LOC_Os05g49650, LOC_Os05g49660, LOC_Os05g49670, LOC_Os05g49680, LOC_Os05g49740, LOC_Os05g49760, LOC_Os05g49790, LOC_Os05g49810, LOC_Os05g49940, LOC_Os05g49980, LOC_Os05g49990, LOC_Os05g50020, LOC_Os05g50050, LOC_Os05g50180, LOC_Os05g50220, LOC_Os05g50240, LOC_Os05g50330, LOC_Os05g50410, LOC_Os05g50420,
LOC_Os05g50440, LOC_Os05g50450, LOC_Os05g50530, LOC_Os05g50640, LOC_Os05g50650, LOC_Os05g50690, LOC_Os05g50730, LOC_Os05g50770, LOC_Os05g50810, LOC_Os05g50840, LOC_Os05g50850, LOC_Os05g50880, LOC_Os05g50900, LOC_Os05g50950, LOC_Os05g51080, LOC_Os05g51100, LOC_Os05g51110, LOC_Os05g51250, LOC_Os05g51300, LOC_Os05g51640, LOC_Os05g51650, LOC_Os05g51660, LOC_Os05g51754, LOC_Os05g51760, LOC_Os05g51810,
LOC_Os05g51820, LOC_Os05g51830, LOC_Os05g51850, LOC_Os05g51870, LOC_Os05g51920, LOC_Os05g51960, LOC_Os05g51970, LOC_Os06g01010, LOC_Os06g01040, LOC_Os06g01160, LOC_Os06g01170, LOC_Os06g01180, LOC_Os06g01190, LOC_Os06g01370, LOC_Os06g01460, LOC_Os06g01470, LOC_Os06g01510, LOC_Os06g01640, LOC_Os06g01670, LOC_Os06g01750, LOC_Os06g01810, LOC_Os06g01820, LOC_Os06g01830, LOC_Os06g01860, LOC_Os06g01920,
LOC_Os06g01980, LOC_Os06g02010, LOC_Os06g02019, LOC_Os06g02100, LOC_Os06g02110, LOC_Os06g02120, LOC_Os06g02160, LOC_Os06g02220, LOC_Os06g02270, LOC_Os06g02330, LOC_Os06g02340, LOC_Os06g02350, LOC_Os06g02430, LOC_Os06g02480, LOC_Os06g02510, LOC_Os06g02520, LOC_Os06g02600, LOC_Os06g02610, LOC_Os06g02660, LOC_Os06g02670, LOC_Os06g02680, LOC_Os06g02690, LOC_Os06g02770, LOC_Os06g02820, LOC_Os06g02840,
LOC_Os06g02860, LOC_Os06g03010, LOC_Os06g03030, LOC_Os06g03070, LOC_Os06g03110, LOC_Os06g03130, LOC_Os06g03160, LOC_Os06g03165, LOC_Os06g03340, LOC_Os06g03370, LOC_Os06g03410, LOC_Os06g03430, LOC_Os06g03450, LOC_Os06g03570, LOC_Os06g03610, LOC_Os06g03650, LOC_Os06g03676, LOC_Os06g03720, LOC_Os06g03770, LOC_Os06g03790, LOC_Os06g03810, LOC_Os06g03860, LOC_Os06g03880, LOC_Os06g03890, LOC_Os06g03910,
LOC_Os06g03920, LOC_Os06g04000, LOC_Os06g04040, LOC_Os06g04140, LOC_Os06g04150, LOC_Os06g04190, LOC_Os06g04195, LOC_Os06g04210, LOC_Os06g04280, LOC_Os06g04290, LOC_Os06g04380, LOC_Os06g04410, LOC_Os06g04420, LOC_Os06g04430, LOC_Os06g04440, LOC_Os06g04490, LOC_Os06g04540, LOC_Os06g04560, LOC_Os06g04580, LOC_Os06g04620, LOC_Os06g04630, LOC_Os06g04640, LOC_Os06g04660, LOC_Os06g04670, LOC_Os06g04780,
LOC_Os06g04820, LOC_Os06g04830, LOC_Os06g04840, LOC_Os06g04900, LOC_Os06g04910, LOC_Os06g04920, LOC_Os06g04980, LOC_Os06g05110, LOC_Os06g05140, LOC_Os06g05180, LOC_Os06g05190, LOC_Os06g05250, LOC_Os06g05260, LOC_Os06g05350, LOC_Os06g05390, LOC_Os06g05410, LOC_Os06g05620, LOC_Os06g05640, LOC_Os06g05650, LOC_Os06g05670, LOC_Os06g05710, LOC_Os06g05750, LOC_Os06g05790, LOC_Os06g05900, LOC_Os06g05910,
LOC_Os06g05920, LOC_Os06g05950, LOC_Os06g05960, LOC_Os06g06000, LOC_Os06g06014, LOC_Os06g06080, LOC_Os06g06100, LOC_Os06g06115, LOC_Os06g06130, LOC_Os06g06170, LOC_Os06g06180, LOC_Os06g06190, LOC_Os06g06230, LOC_Os06g06260, LOC_Os06g06270, LOC_Os06g06280, LOC_Os06g06330, LOC_Os06g06340, LOC_Os06g06370, LOC_Os06g06410, LOC_Os06g06420, LOC_Os06g06470, LOC_Os06g06510, LOC_Os06g06540, LOC_Os06g06550,
LOC_Os06g06580, LOC_Os06g06600, LOC_Os06g06650, LOC_Os06g06670, LOC_Os06g06680, LOC_Os06g06690, LOC_Os06g06720, LOC_Os06g06730, LOC_Os06g06740, LOC_Os06g06802, LOC_Os06g06850, LOC_Os06g06950, LOC_Os06g06970, LOC_Os06g06980, LOC_Os06g07060, LOC_Os06g07120, LOC_Os06g07130, LOC_Os06g07140, LOC_Os06g07150, LOC_Os06g07160, LOC_Os06g07190, LOC_Os06g07350, LOC_Os06g07380, LOC_Os06g07390, LOC_Os06g07430,
LOC_Os06g07460, LOC_Os06g07470, LOC_Os06g07474, LOC_Os06g07480, LOC_Os06g07490, LOC_Os06g07580, LOC_Os06g07590, LOC_Os06g07620, LOC_Os06g07650, LOC_Os06g07660, LOC_Os06g07670, LOC_Os06g07760, LOC_Os06g07770, LOC_Os06g07780, LOC_Os06g07800, LOC_Os06g07810, LOC_Os06g07820, LOC_Os06g07860, LOC_Os06g07869, LOC_Os06g07878, LOC_Os06g07887, LOC_Os06g07896, LOC_Os06g07960, LOC_Os06g07969, LOC_Os06g07978,
LOC_Os06g08032, LOC_Os06g08070, LOC_Os06g08080, LOC_Os06g08140, LOC_Os06g08200, LOC_Os06g08250, LOC_Os06g08290, LOC_Os06g08300, LOC_Os06g08310, LOC_Os06g08320, LOC_Os06g08350, LOC_Os06g08380, LOC_Os06g08390, LOC_Os06g08410, LOC_Os06g08460, LOC_Os06g08500, LOC_Os06g08510, LOC_Os06g08520, LOC_Os06g08564, LOC_Os06g08620, LOC_Os06g08660, LOC_Os06g08730, LOC_Os06g08740, LOC_Os06g08790, LOC_Os06g08800,
LOC_Os06g08820, LOC_Os06g08830, LOC_Os06g08840, LOC_Os06g08870, LOC_Os06g08890, LOC_Os06g08900, LOC_Os06g08990, LOC_Os06g09000, LOC_Os06g09020, LOC_Os06g09030, LOC_Os06g09050, LOC_Os06g09060, LOC_Os06g09080, LOC_Os06g09240, LOC_Os06g09290, LOC_Os06g09340, LOC_Os06g09380, LOC_Os06g09400, LOC_Os06g09550, LOC_Os06g09570, LOC_Os06g09600, LOC_Os06g09620, LOC_Os06g09630, LOC_Os06g09660, LOC_Os06g09810,
LOC_Os06g09830, LOC_Os06g09840, LOC_Os06g09860, LOC_Os06g09910, LOC_Os06g09940, LOC_Os06g09950, LOC_Os06g09960, LOC_Os06g10010, LOC_Os06g10060, LOC_Os06g10220, LOC_Os06g10240, LOC_Os06g10280, LOC_Os06g10300, LOC_Os06g10310, LOC_Os06g10320, LOC_Os06g10330, LOC_Os06g10370, LOC_Os06g10400, LOC_Os06g10410, LOC_Os06g10420, LOC_Os06g10440, LOC_Os06g10450, LOC_Os06g10460, LOC_Os06g10470, LOC_Os06g10600,
LOC_Os06g10690, LOC_Os06g10700, LOC_Os06g10720, LOC_Os06g10770, LOC_Os06g10780, LOC_Os06g10800, LOC_Os06g10810, LOC_Os06g10840, LOC_Os06g10860, LOC_Os06g10900, LOC_Os06g10920, LOC_Os06g10930, LOC_Os06g10940, LOC_Os06g10950, LOC_Os06g10980, LOC_Os06g11060, LOC_Os06g11120, LOC_Os06g11220, LOC_Os06g11260, LOC_Os06g11330, LOC_Os06g11370, LOC_Os06g11400, LOC_Os06g11420, LOC_Os06g11430, LOC_Os06g11440,
LOC_Os06g11520, LOC_Os06g11530, LOC_Os06g11640, LOC_Os06g11700, LOC_Os06g11720, LOC_Os06g11740, LOC_Os06g11750, LOC_Os06g11820, LOC_Os06g11830, LOC_Os06g11870, LOC_Os06g11900, LOC_Os06g11970, LOC_Os06g12000, LOC_Os06g12030, LOC_Os06g12050, LOC_Os06g12060, LOC_Os06g12070, LOC_Os06g12080, LOC_Os06g12110, LOC_Os06g12120, LOC_Os06g12160, LOC_Os06g12190, LOC_Os06g12210, LOC_Os06g12220, LOC_Os06g12290,
LOC_Os06g12340, LOC_Os06g12380, LOC_Os06g12400, LOC_Os06g12490, LOC_Os06g12520, LOC_Os06g12530, LOC_Os06g12570, LOC_Os06g12590, LOC_Os06g12660, LOC_Os06g12730, LOC_Os06g12840, LOC_Os06g12850, LOC_Os06g12876, LOC_Os06g12910, LOC_Os06g12920, LOC_Os06g12940, LOC_Os06g12950, LOC_Os06g12980, LOC_Os06g12990, LOC_Os06g13000, LOC_Os06g13010, LOC_Os06g13020, LOC_Os06g13050, LOC_Os06g13060, LOC_Os06g13090,
LOC_Os06g13110, LOC_Os06g13170, LOC_Os06g13190, LOC_Os06g13220, LOC_Os06g13250, LOC_Os06g13330, LOC_Os06g13410, LOC_Os06g13450, LOC_Os06g13470, LOC_Os06g13640, LOC_Os06g13650, LOC_Os06g13670, LOC_Os06g13680, LOC_Os06g13710, LOC_Os06g13730, LOC_Os06g13780, LOC_Os06g13810, LOC_Os06g13910, LOC_Os06g13950, LOC_Os06g13960, LOC_Os06g13990, LOC_Os06g13999, LOC_Os06g14040, LOC_Os06g14070, LOC_Os06g14080,
LOC_Os06g14090, LOC_Os06g14180, LOC_Os06g14190, LOC_Os06g14260, LOC_Os06g14280, LOC_Os06g14300, LOC_Os06g14340, LOC_Os06g14390, LOC_Os06g14440, LOC_Os06g14500, LOC_Os06g14520, LOC_Os06g14580, LOC_Os06g14620, LOC_Os06g14650, LOC_Os06g14690, LOC_Os06g14750, LOC_Os06g14770, LOC_Os06g14810, LOC_Os06g14830, LOC_Os06g14940, LOC_Os06g14960, LOC_Os06g14980, LOC_Os06g15180, LOC_Os06g15200, LOC_Os06g15210,
LOC_Os06g15380, LOC_Os06g15480, LOC_Os06g15520, LOC_Os06g15550, LOC_Os06g15570, LOC_Os06g15600, LOC_Os06g15640, LOC_Os06g15700, LOC_Os06g15750, LOC_Os06g15910, LOC_Os06g15980, LOC_Os06g15995, LOC_Os06g16030, LOC_Os06g16040, LOC_Os06g16110, LOC_Os06g16140, LOC_Os06g16150, LOC_Os06g16170, LOC_Os06g16280, LOC_Os06g16290, LOC_Os06g16530, LOC_Os06g16560, LOC_Os06g16620, LOC_Os06g16710, LOC_Os06g16840,
LOC_Os06g16860, LOC_Os06g16919, LOC_Os06g16960, LOC_Os06g16980, LOC_Os06g17050, LOC_Os06g17070, LOC_Os06g17100, LOC_Os06g17110, LOC_Os06g17130, LOC_Os06g17140, LOC_Os06g17250, LOC_Os06g17270, LOC_Os06g17280, LOC_Os06g17470, LOC_Os06g17480, LOC_Os06g17500, LOC_Os06g17510, LOC_Os06g17570, LOC_Os06g17590, LOC_Os06g17610, LOC_Os06g17690, LOC_Os06g17700, LOC_Os06g17730, LOC_Os06g17760, LOC_Os06g17830,
LOC_Os06g17880, LOC_Os06g17930, LOC_Os06g17950, LOC_Os06g18040, LOC_Os06g18150, LOC_Os06g18690, LOC_Os06g18720, LOC_Os06g18750, LOC_Os06g18800, LOC_Os06g18860, LOC_Os06g19030, LOC_Os06g19040, LOC_Os06g19110, LOC_Os06g19220, LOC_Os06g19380, LOC_Os06g19390, LOC_Os06g19420, LOC_Os06g19590, LOC_Os06g19640, LOC_Os06g19650, LOC_Os06g19700, LOC_Os06g19730, LOC_Os06g19770, LOC_Os06g19810, LOC_Os06g19854,
LOC_Os06g19870, LOC_Os06g19880, LOC_Os06g19900, LOC_Os06g19940, LOC_Os06g19970, LOC_Os06g19980, LOC_Os06g20030, LOC_Os06g20050, LOC_Os06g20060, LOC_Os06g20090, LOC_Os06g20130, LOC_Os06g20140, LOC_Os06g20180, LOC_Os06g20190, LOC_Os06g20300, LOC_Os06g20354, LOC_Os06g20380, LOC_Os06g20440, LOC_Os06g20470, LOC_Os06g20500, LOC_Os06g20530, LOC_Os06g20730, LOC_Os06g20930, LOC_Os06g21080, LOC_Os06g21090,
LOC_Os06g21130, LOC_Os06g21150, LOC_Os06g21290, LOC_Os06g21330, LOC_Os06g21410, LOC_Os06g21470, LOC_Os06g21480, LOC_Os06g21530, LOC_Os06g21550, LOC_Os06g21650, LOC_Os06g21840, LOC_Os06g22000, LOC_Os06g22070, LOC_Os06g22130, LOC_Os06g22140, LOC_Os06g22150, LOC_Os06g22170, LOC_Os06g22200, LOC_Os06g22210, LOC_Os06g22260, LOC_Os06g22280, LOC_Os06g22394, LOC_Os06g22400, LOC_Os06g22540, LOC_Os06g22660,
LOC_Os06g22690, LOC_Os06g22820, LOC_Os06g22829, LOC_Os06g22840, LOC_Os06g22850, LOC_Os06g22860, LOC_Os06g23030, LOC_Os06g23040, LOC_Os06g23100, LOC_Os06g23160, LOC_Os06g23180, LOC_Os06g23330, LOC_Os06g23370, LOC_Os06g23504, LOC_Os06g23540, LOC_Os06g23580, LOC_Os06g23600, LOC_Os06g23620, LOC_Os06g23684, LOC_Os06g23810, LOC_Os06g23860, LOC_Os06g24000, LOC_Os06g24040, LOC_Os06g24130, LOC_Os06g24150,
LOC_Os06g24160, LOC_Os06g24320, LOC_Os06g24370, LOC_Os06g24390, LOC_Os06g24460, LOC_Os06g24480, LOC_Os06g24560, LOC_Os06g24620, LOC_Os06g24640, LOC_Os06g24690, LOC_Os06g24830, LOC_Os06g24910, LOC_Os06g25090, LOC_Os06g25150, LOC_Os06g25240, LOC_Os06g25260, LOC_Os06g25460, LOC_Os06g25470, LOC_Os06g25590, LOC_Os06g25990, LOC_Os06g26080, LOC_Os06g26170, LOC_Os06g26180, LOC_Os06g26270, LOC_Os06g26280,
LOC_Os06g26290, LOC_Os06g27610, LOC_Os06g27720, LOC_Os06g27920, LOC_Os06g28110, LOC_Os06g28170, LOC_Os06g28230, LOC_Os06g28260, LOC_Os06g28290, LOC_Os06g28520, LOC_Os06g28600, LOC_Os06g28700, LOC_Os06g28730, LOC_Os06g28870, LOC_Os06g28960, LOC_Os06g28970, LOC_Os06g29010, LOC_Os06g29100, LOC_Os06g29180, LOC_Os06g29190, LOC_Os06g29270, LOC_Os06g29290, LOC_Os06g29360, LOC_Os06g29370, LOC_Os06g29380,
LOC_Os06g29490, LOC_Os06g29690, LOC_Os06g29710, LOC_Os06g29800, LOC_Os06g29860, LOC_Os06g29880, LOC_Os06g29940, LOC_Os06g30020, LOC_Os06g30030, LOC_Os06g30210, LOC_Os06g30230, LOC_Os06g30250, LOC_Os06g30330, LOC_Os06g30390, LOC_Os06g30400, LOC_Os06g30420, LOC_Os06g30440, LOC_Os06g30460, LOC_Os06g30470, LOC_Os06g30570, LOC_Os06g30620, LOC_Os06g30660, LOC_Os06g30770, LOC_Os06g30780, LOC_Os06g30790,
LOC_Os06g30830, LOC_Os06g30850, LOC_Os06g30860, LOC_Os06g30870, LOC_Os06g30920, LOC_Os06g30940, LOC_Os06g31010, LOC_Os06g31060, LOC_Os06g31170, LOC_Os06g31210, LOC_Os06g31220, LOC_Os06g31290, LOC_Os06g31340, LOC_Os06g31360, LOC_Os06g31400, LOC_Os06g31410, LOC_Os06g31450, LOC_Os06g31630, LOC_Os06g31660, LOC_Os06g31710, LOC_Os06g31770, LOC_Os06g31880, LOC_Os06g32200, LOC_Os06g32230, LOC_Os06g32310,
LOC_Os06g32340, LOC_Os06g32420, LOC_Os06g32430, LOC_Os06g32440, LOC_Os06g32460, LOC_Os06g32500, LOC_Os06g32690, LOC_Os06g32750, LOC_Os06g32840, LOC_Os06g32850, LOC_Os06g32970, LOC_Os06g33060, LOC_Os06g33140, LOC_Os06g33160, LOC_Os06g33250, LOC_Os06g33340, LOC_Os06g33350, LOC_Os06g33400, LOC_Os06g33460, LOC_Os06g33470, LOC_Os06g33520, LOC_Os06g33570, LOC_Os06g33590, LOC_Os06g33660, LOC_Os06g33730,
LOC_Os06g33750, LOC_Os06g33759, LOC_Os06g33910, LOC_Os06g33970, LOC_Os06g33980, LOC_Os06g34040, LOC_Os06g34060, LOC_Os06g34080, LOC_Os06g34090, LOC_Os06g34180, LOC_Os06g34400, LOC_Os06g34420, LOC_Os06g34530, LOC_Os06g34540, LOC_Os06g34630, LOC_Os06g34640, LOC_Os06g34660, LOC_Os06g34690, LOC_Os06g34710, LOC_Os06g34730, LOC_Os06g34810, LOC_Os06g34830, LOC_Os06g34860, LOC_Os06g34880, LOC_Os06g34910,
LOC_Os06g34950, LOC_Os06g34990, LOC_Os06g35000, LOC_Os06g35160, LOC_Os06g35170, LOC_Os06g35230, LOC_Os06g35370, LOC_Os06g35470, LOC_Os06g35524, LOC_Os06g35730, LOC_Os06g35740, LOC_Os06g35770, LOC_Os06g35790, LOC_Os06g35840, LOC_Os06g35890, LOC_Os06g35900, LOC_Os06g35950, LOC_Os06g35990, LOC_Os06g36040, LOC_Os06g36080, LOC_Os06g36160, LOC_Os06g36170, LOC_Os06g36220, LOC_Os06g36230, LOC_Os06g36260,
LOC_Os06g36360, LOC_Os06g36370, LOC_Os06g36430, LOC_Os06g36510, LOC_Os06g36530, LOC_Os06g36580, LOC_Os06g36650, LOC_Os06g36660, LOC_Os06g36700, LOC_Os06g36710, LOC_Os06g36750, LOC_Os06g36770, LOC_Os06g36810, LOC_Os06g36910, LOC_Os06g36920, LOC_Os06g36930, LOC_Os06g36940, LOC_Os06g36990, LOC_Os06g37000, LOC_Os06g37020, LOC_Os06g37070, LOC_Os06g37130, LOC_Os06g37140, LOC_Os06g37190, LOC_Os06g37280,
LOC_Os06g37300, LOC_Os06g37340, LOC_Os06g37400, LOC_Os06g37410, LOC_Os06g37430, LOC_Os06g37440, LOC_Os06g37460, LOC_Os06g37480, LOC_Os06g37530, LOC_Os06g37600, LOC_Os06g37620, LOC_Os06g37640, LOC_Os06g37700, LOC_Os06g37710, LOC_Os06g37740, LOC_Os06g37800, LOC_Os06g37830, LOC_Os06g37880, LOC_Os06g38019, LOC_Os06g38050, LOC_Os06g38056, LOC_Os06g38130, LOC_Os06g38140, LOC_Os06g38150, LOC_Os06g38170,
LOC_Os06g38330, LOC_Os06g38360, LOC_Os06g38370, LOC_Os06g38400, LOC_Os06g38430, LOC_Os06g38470, LOC_Os06g38480, LOC_Os06g38500, LOC_Os06g38810, LOC_Os06g38840, LOC_Os06g38850, LOC_Os06g38890, LOC_Os06g38920, LOC_Os06g38950, LOC_Os06g39030, LOC_Os06g39070, LOC_Os06g39080, LOC_Os06g39130, LOC_Os06g39200, LOC_Os06g39210, LOC_Os06g39220, LOC_Os06g39280, LOC_Os06g39290, LOC_Os06g39344, LOC_Os06g39410,
LOC_Os06g39460, LOC_Os06g39470, LOC_Os06g39550, LOC_Os06g39560, LOC_Os06g39580, LOC_Os06g39650, LOC_Os06g39660, LOC_Os06g39670, LOC_Os06g39680, LOC_Os06g39770, LOC_Os06g39780, LOC_Os06g39800, LOC_Os06g39810, LOC_Os06g39830, LOC_Os06g39850, LOC_Os06g39875, LOC_Os06g39880, LOC_Os06g39906, LOC_Os06g40010, LOC_Os06g40020, LOC_Os06g40040, LOC_Os06g40050, LOC_Os06g40090, LOC_Os06g40110, LOC_Os06g40130,
LOC_Os06g40140, LOC_Os06g40200, LOC_Os06g40210, LOC_Os06g40220, LOC_Os06g40230, LOC_Os06g40240, LOC_Os06g40250, LOC_Os06g40270, LOC_Os06g40330, LOC_Os06g40390, LOC_Os06g40420, LOC_Os06g40510, LOC_Os06g40530, LOC_Os06g40560, LOC_Os06g40570, LOC_Os06g40680, LOC_Os06g40700, LOC_Os06g40740, LOC_Os06g40760, LOC_Os06g40770, LOC_Os06g40809, LOC_Os06g40840, LOC_Os06g40860, LOC_Os06g40990, LOC_Os06g41020,
LOC_Os06g41030, LOC_Os06g41040, LOC_Os06g41050, LOC_Os06g41060, LOC_Os06g41210, LOC_Os06g41300, LOC_Os06g41550, LOC_Os06g41580, LOC_Os06g41590, LOC_Os06g41600, LOC_Os06g41620, LOC_Os06g41650, LOC_Os06g41680, LOC_Os06g41690, LOC_Os06g41720, LOC_Os06g41750, LOC_Os06g41800, LOC_Os06g41820, LOC_Os06g41830, LOC_Os06g41850, LOC_Os06g41870, LOC_Os06g41890, LOC_Os06g41910, LOC_Os06g41920, LOC_Os06g41980,
LOC_Os06g41990, LOC_Os06g42020, LOC_Os06g42060, LOC_Os06g42140, LOC_Os06g42150, LOC_Os06g42210, LOC_Os06g42220, LOC_Os06g42250, LOC_Os06g42290, LOC_Os06g42310, LOC_Os06g42320, LOC_Os06g42330, LOC_Os06g42430, LOC_Os06g42460, LOC_Os06g42550, LOC_Os06g42560, LOC_Os06g42580, LOC_Os06g42620, LOC_Os06g42630, LOC_Os06g42710, LOC_Os06g42720, LOC_Os06g42730, LOC_Os06g42770, LOC_Os06g42780, LOC_Os06g42790,
LOC_Os06g42810, LOC_Os06g42824, LOC_Os06g42840, LOC_Os06g42870, LOC_Os06g42910, LOC_Os06g42990, LOC_Os06g43010, LOC_Os06g43030, LOC_Os06g43044, LOC_Os06g43060, LOC_Os06g43070, LOC_Os06g43110, LOC_Os06g43120, LOC_Os06g43140, LOC_Os06g43160, LOC_Os06g43210, LOC_Os06g43280, LOC_Os06g43320, LOC_Os06g43370, LOC_Os06g43410, LOC_Os06g43430, LOC_Os06g43490, LOC_Os06g43540, LOC_Os06g43570, LOC_Os06g43580,
LOC_Os06g43630, LOC_Os06g43660, LOC_Os06g43670, LOC_Os06g43690, LOC_Os06g43720, LOC_Os06g43790, LOC_Os06g43820, LOC_Os06g43830, LOC_Os06g43870, LOC_Os06g43875, LOC_Os06g43910, LOC_Os06g43930, LOC_Os06g43980, LOC_Os06g44000, LOC_Os06g44040, LOC_Os06g44060, LOC_Os06g44150, LOC_Os06g44170, LOC_Os06g44190, LOC_Os06g44200, LOC_Os06g44220, LOC_Os06g44240, LOC_Os06g44250, LOC_Os06g44370, LOC_Os06g44380,
LOC_Os06g44390, LOC_Os06g44440, LOC_Os06g44460, LOC_Os06g44550, LOC_Os06g44640, LOC_Os06g44650, LOC_Os06g44660, LOC_Os06g44700, LOC_Os06g44710, LOC_Os06g44760, LOC_Os06g44770, LOC_Os06g44800, LOC_Os06g44820, LOC_Os06g44830, LOC_Os06g44860, LOC_Os06g44870, LOC_Os06g44880, LOC_Os06g44900, LOC_Os06g44970, LOC_Os06g44980, LOC_Os06g45010, LOC_Os06g45040, LOC_Os06g45050, LOC_Os06g45060, LOC_Os06g45070
